Siroheme biosynthesis in Aquirufa antheringensis

Class: Porphyrin-containing compound metabolism. Proteins placed by automatic annotation (unreviewed entries).

Sub-pathway: sirohydrochlorin from precorrin-2
Step 1 of 1: precorrin-2 dehydrogenase (EC 1.3.1.76). Genes: EWU20_00055 (A0A4Q9BFZ2)
  precorrin-2 + NAD(+) = sirohydrochlorin + NADH + 2 H(+) [RHEA:15613]
